A KEGG organism pathway
Organism: Kluyvera cryocrescens (Prokaryotes > Bacteria > Enterobacteria > Kluyvera)
Projected from a reference pathway through KEGG orthologs, so not all of it need apply to this organism.

Genes:
recJ (RIN60_04070): single-stranded-DNA-specific exonuclease RecJ [K07462; EC 3.1.-.-]
ssb1 (RIN60_21055): single-stranded DNA-binding protein SSB1 [K03111]
recF (RIN60_00015): DNA replication/repair protein RecF [K03629]
recO (RIN60_05760): DNA repair protein RecO [K03584]
recR (RIN60_17235): recombination mediator RecR [K06187]
recA (RIN60_05145): recombinase RecA [K03553]
polA (RIN60_22520): DNA polymerase I [K02335; EC 2.7.7.7]
ruvA (RIN60_09115): Holliday junction branch migration protein RuvA [K03550]
ruvB (RIN60_09120): Holliday junction branch migration DNA helicase RuvB [K03551; EC 5.6.2.4]
ruvC (RIN60_09110): crossover junction endodeoxyribonuclease RuvC [K01159; EC 3.1.21.10]
recG (RIN60_00710): ATP-dependent DNA helicase RecG [K03655; EC 5.6.2.4]
recB (RIN60_04455): exodeoxyribonuclease V subunit beta [K03582; EC 3.1.11.5]
recC (RIN60_04445): exodeoxyribonuclease V subunit gamma [K03583; EC 3.1.11.5]
recD (RIN60_04460): exodeoxyribonuclease V subunit alpha [K03581; EC 3.1.11.5]
dnaE (RIN60_18505): DNA polymerase III subunit alpha [K02337; EC 2.7.7.7]
dnaN (RIN60_00010): DNA polymerase III subunit beta [K02338; EC 2.7.7.7]
dnaX (RIN60_17245): DNA polymerase III subunit gamma/tau [K02343; EC 2.7.7.7]
holA (RIN60_16650): DNA polymerase III subunit delta [K02340; EC 2.7.7.7]
holB (RIN60_13695): DNA polymerase III subunit delta' [K02341; EC 2.7.7.7]
dnaQ (RIN60_18350): DNA polymerase III subunit epsilon [K02342; EC 2.7.7.7]
RIN60_09200: DNA polymerase III subunit theta [K02345; EC 2.7.7.7]
holC (RIN60_20020): DNA polymerase III subunit chi [K02339; EC 2.7.7.7]
RIN60_19620: DNA polymerase III subunit psi [K02344; EC 2.7.7.7]
priA (RIN60_22235): primosomal protein N' [K04066; EC 5.6.2.4]
priB (RIN60_20365): primosomal replication protein N [K02686]
priC (RIN60_17260): primosomal replication protein N'' [K04067]
dnaT (RIN60_19700): primosomal protein DnaT [K02317]

The pathway described above: Homologous recombination - Kluyvera cryocrescens
KEGG pathway kcy03440
Class: Genetic Information Processing > Replication and repair

Homologous recombination (HR) is essential for the accurate repair of DNA double-strand breaks (DSBs), potentially lethal lesions. HR takes place in the late S-G2 phase of the cell cycle and involves the generation of a single-stranded region of DNA, followed by strand invasion, formation of a Holliday junction, DNA synthesis using the intact strand as a template, branch migration and resolution. It is investigated that RecA/Rad51 family proteins play a central role. The breast cancer susceptibility protein Brca2 and the RecQ helicase BLM (Bloom syndrome mutated) are tumor suppressors that maintain genome integrity, at least in part, through HR.
